A KEGG organism pathway
Organism: Xanthomonas hawaiiensis (Prokaryotes > Bacteria > other Gammaproteobacteria > Xanthomonas)
Projected from a reference pathway through KEGG orthologs, so not all of it need apply to this organism.
Only part of this genome's gene assignments is listed here.

Reaction sequence 1 (genes listed for only part of it):
Step 1: Glycine + NAD+ => ADP-5-ethyl-4-methylthiazole-2-carboxylate. Reaction R12026.
Step 2: ADP-5-ethyl-4-methylthiazole-2-carboxylate => 2-(2-Carboxy-4-methylthiazol-5-yl)ethyl phosphate. Reaction R10711.
Step 3: New starting compound: Aminoimidazole ribotide => 4-Amino-2-methyl-5-(phosphooxymethyl)pyrimidine. Aminoimidazole ribotide + S-Adenosyl-L-methionine <=> 4-Amino-2-methyl-5-(phosphooxymethyl)pyrimidine + 5'-Deoxyadenosine + L-Methionine + Formate + CO (R03472, EC 4.1.99.17). Catalysed by phosphomethylpyrimidine synthase: thiC (PG878_15930).
Step 4: 4-Amino-2-methyl-5-(phosphooxymethyl)pyrimidine => 4-Amino-5-hydroxymethyl-2-methylpyrimidine diphosphate. ATP + 4-Amino-2-methyl-5-(phosphooxymethyl)pyrimidine <=> ADP + 4-Amino-5-hydroxymethyl-2-methylpyrimidine diphosphate (R04509, EC 2.7.4.7). Catalysed by hydroxymethylpyrimidine/phosphomethylpyrimidine kinase: thiD (PG878_11960).
Step 5: 4-Amino-5-hydroxymethyl-2-methylpyrimidine diphosphate + 2-(2-Carboxy-4-methylthiazol-5-yl)ethyl phosphate => Thiamin monophosphate. 4-Amino-5-hydroxymethyl-2-methylpyrimidine diphosphate + 2-(2-Carboxy-4-methylthiazol-5-yl)ethyl phosphate <=> Thiamin monophosphate + Diphosphate + CO2 (R10712, EC 2.5.1.3). Catalysed by thiamine-phosphate pyrophosphorylase: thiE (PG878_15780).
Step 6: Thiamin monophosphate => Thiamin diphosphate. ATP + Thiamin monophosphate <=> ADP + Thiamin diphosphate (R00617, EC 2.7.4.16). Catalysed by thiamine-monophosphate kinase: thiL (PG878_17460).

Reaction sequence 2 (genes listed for only part of it):
Step 1: 5-(2-Hydroxyethyl)-4-methylthiazole => 4-Methyl-5-(2-phosphooxyethyl)thiazole. Reaction R04448.
Step 2: New starting compound: 4-Amino-5-hydroxymethyl-2-methylpyrimidine => 4-Amino-2-methyl-5-(phosphooxymethyl)pyrimidine. ATP + 4-Amino-5-hydroxymethyl-2-methylpyrimidine <=> ADP + 4-Amino-2-methyl-5-(phosphooxymethyl)pyrimidine (R03471, EC 2.7.1.49). Catalysed by hydroxymethylpyrimidine/phosphomethylpyrimidine kinase: thiD.
Step 3: 4-Amino-2-methyl-5-(phosphooxymethyl)pyrimidine => 4-Amino-5-hydroxymethyl-2-methylpyrimidine diphosphate. Reaction R04509 (thiD), as in step 4 of reaction sequence 1.
Step 4: 4-Amino-5-hydroxymethyl-2-methylpyrimidine diphosphate + 4-Methyl-5-(2-phosphooxyethyl)thiazole => Thiamin monophosphate. 4-Amino-5-hydroxymethyl-2-methylpyrimidine diphosphate + 4-Methyl-5-(2-phosphooxyethyl)thiazole <=> Diphosphate + Thiamin monophosphate (R03223, EC 2.5.1.3). Catalysed by thiamine-phosphate pyrophosphorylase: thiE.

Further reactions:
  Thiamin monophosphate => Thiamine. Thiamin monophosphate + H2O <=> Thiamine + Orthophosphate (R02135, EC 3.1.3.100). Catalysed by ribosome biogenesis GTPase / thiamine phosphate phosphatase: rsgA (PG878_16185).
  Thiamin diphosphate => Thiamin monophosphate. Thiamin diphosphate + H2O <=> Thiamin monophosphate + Orthophosphate (R00615, EC 3.6.1.-). Catalysed by ribosome biogenesis GTPase / thiamine phosphate phosphatase: rsgA.
  Thiamin diphosphate => Thiamin triphosphate. Thiamin diphosphate + ADP <=> Thiamin triphosphate + AMP (R11319, EC 2.7.4.3). Catalysed by adenylate kinase: PG878_15865.
  D-Glyceraldehyde 3-phosphate + Pyruvate => 1-Deoxy-D-xylulose 5-phosphate. Pyruvate + D-Glyceraldehyde 3-phosphate <=> 1-Deoxy-D-xylulose 5-phosphate + CO2 (R05636, EC 2.2.1.7). Catalysed by 1-deoxy-D-xylulose-5-phosphate synthase: dxs (PG878_08535).

Name of this pathway: Thiamine metabolism - Xanthomonas hawaiiensis
KEGG pathway xha00730
Class: Metabolism > Metabolism of cofactors and vitamins
